Glycine biosynthesis in Streptomyces chromofuscus

Class: Amino-acid biosynthesis. Proteins placed by automatic annotation (unreviewed entries).

Sub-pathway: glycine from L-serine
Step 1 of 1: glycine hydroxymethyltransferase (EC 2.1.2.1). Genes: glyA (IPT68_22145, A0A7M2T1J3), glyA (IPT68_25435, A0A7M2T319), glyA (IPT68_25940, A0A7M2T6W6)
  (6R)-5,10-methylene-5,6,7,8-tetrahydrofolate + glycine + H2O = (6S)-5,6,7,8-tetrahydrofolate + L-serine [RHEA:15481]
